Organism: Brachypodium stacei
Source: PlantRegMap
Method: promoter motif matches that lie in conserved elements or pass the FunTFBS conservation filter

Targets with a functional binding site (FunTFBS) (11):
Brast02G381600, Brast04G047300, Brast08G119400, Brast01G287600, Brast08G121700, Brast05G207200, Brast01G410600, Brast06G237700, Brast02G277000, Brast07G078500, Brast07G110800

Targets with a motif in a conserved element (63):
Brast01G057300, Brast01G064100, Brast01G083400, Brast01G083900, Brast01G095900, Brast01G096000, Brast01G104000, Brast01G140200, Brast01G159000, Brast01G182200, Brast01G190900, Brast01G191000, Brast01G203400, Brast01G212200, Brast01G213100, Brast01G275800, Brast01G328300, Brast01G346900, Brast01G348000, Brast01G354100, Brast01G354400, Brast02G003100, Brast02G007900, Brast02G092600, Brast02G151500,
Brast02G236700, Brast02G245400, Brast02G284400, Brast02G292100, Brast02G323400, Brast02G357600, Brast02G370300, Brast02G370400, Brast03G034400, Brast03G238400, Brast03G240000, Brast04G062600, Brast04G077500, Brast04G107500, Brast04G111600, Brast04G266900, Brast05G137000, Brast05G154600, Brast05G187300, Brast06G016700, Brast06G017800, Brast06G075300, Brast06G190100, Brast06G226200, Brast06G247400,
Brast06G247500, Brast07G009000, Brast07G089800, Brast08G102000, Brast08G115900, Brast08G142600, Brast09G042000, Brast09G188500, Brast10G007100, Brast10G075900, Brast10G113100, Brast10G117800, Brast10G134500

Regulon: Brast04G127500 targets
